Glycine biosynthesis in Microbacterium telephonicum

Class: Amino-acid biosynthesis. Proteins placed by automatic annotation (unreviewed entries).

Sub-pathway: glycine from L-serine
Step 1 of 1: glycine hydroxymethyltransferase (EC 2.1.2.1). Genes: glyA (C7474_2435, A0A498BYF5)
  (6R)-5,10-methylene-5,6,7,8-tetrahydrofolate + glycine + H2O = (6S)-5,6,7,8-tetrahydrofolate + L-serine [RHEA:15481]
